MapMan bin: Lipid metabolism > sphingolipid biosynthesis > glycosylinositol phosphorylceramide (GIPC) biosynthesis > inositol phosphorylceramide synthase (IPCS)
Species: Triticum dicoccoides
Database: MapMan bin assignment (PLAZA 5.0)
Identifier: 5.4.14.1
Parent bin: Lipid metabolism > sphingolipid biosynthesis > glycosylinositol phosphorylceramide (GIPC) biosynthesis

Genes assigned to this bin (4):
- LOC119269595 (phosphatidylinositol:ceramide inositolphosphotransferase)
- LOC119277608 (phosphatidylinositol:ceramide inositolphosphotransferase-like)
- LOC119281798 (phosphatidylinositol:ceramide inositolphosphotransferase-like)
- LOC119346799 (phosphatidylinositol:ceramide inositolphosphotransferase-like)
